Formation of the embryonic stem cell BAF (esBAF) complex

Organism: Dictyostelium discoideum
Source: Reactome R-DDI-9933946

Inferred computationally, by protein orthology, from the curated human pathway; names of forms and residue numbers follow that pathway's proteins.

Parent pathway: SWI/SNF chromatin remodelers

PMID: 30343899, 19279218, 19279220, 32958894, 33143733, 26119756, 25241744, 33053319, 26601204, 21785422, 23644491

Steps:

Step 1: SMARCC1 and SMARCC2 bind SMARCD1
Inputs: snf12-1 + SMARCC2 (DDB_G0277033) + SMARCC1 (DDB_G0277033)
Outputs: SMARCC1:SMARCC2 dimer:SMARCD
Compartment: nucleoplasm
Where:
  SMARCC1:SMARCC2 dimer:SMARCD = complex of snf12-1, SMARCC1:SMARCC2 dimer
  SMARCC1:SMARCC2 dimer = complex of SMARCC2 (DDB_G0277033), SMARCC1 (DDB_G0277033)
PMID: 19279218, 19279220, 26119756, 32958894, 33143733, 25241744, 26601204

Members (2): DDB_G0277033, snf12-1